Glycerophospholipid metabolism in Achromobacter insolitus

Class: Membrane lipid metabolism. Proteins placed by automatic annotation (unreviewed entries).

Member: glycerol-3-phosphate dehydrogenase [NAD(P)(+)] (EC 1.1.1.94); glycerol-3-phosphate dehydrogenase (NAD(+)) (EC 1.1.1.8). Genes: gpsA2 (LMG6000_03014, A0A6S7F7D5)
  sn-glycerol 3-phosphate + NAD(+) = dihydroxyacetone phosphate + NADH + H(+) [RHEA:11092]
  sn-glycerol 3-phosphate + NADP(+) = dihydroxyacetone phosphate + NADPH + H(+) [RHEA:11096]
